Organism: Collinsella tanakaei YIT 12063. Proteins placed by automatic annotation (unreviewed entries).

Member: glucose-6-phosphate isomerase (EC 5.3.1.9). Genes: pgi (HMPREF9452_00141, G1WFM8)
  alpha-D-glucose 6-phosphate = beta-D-fructose 6-phosphate [RHEA:11816]
Member: triose-phosphate isomerase (EC 5.3.1.1). Genes: tpiA (HMPREF9452_00037, G1WFC4)
  D-glyceraldehyde 3-phosphate = dihydroxyacetone phosphate [RHEA:18585]
Member: phosphoenolpyruvate carboxykinase (ATP) (EC 4.1.1.49). Genes: pckA (HMPREF9452_01625, G1WJW2)
  oxaloacetate + ATP = phosphoenolpyruvate + ADP + CO2 [RHEA:18617]

Pathway: gluconeogenesis (carbohydrate biosynthesis) in Collinsella tanakaei YIT 12063.
